FMN biosynthesis in Palaeococcus pacificus DY20341

Class: Cofactor biosynthesis. Proteins placed by automatic annotation (unreviewed entries).

Sub-pathway: FMN from riboflavin (CTP route)
Step 1 of 1: CTP-dependent riboflavin kinase (EC 2.7.1.161). Genes: ribK (PAP_07010, A0A075LTU5)
  riboflavin + CTP = CDP + FMN + H(+) [RHEA:25021]
